L-valine degradation in Planktotalea frisia

Class: Amino-acid degradation. Proteins placed by automatic annotation (unreviewed entries).

Member: 3-hydroxyisobutyrate dehydrogenase (EC 1.1.1.31). Genes: mmsB (PFRI_25880, A0A1L9NV59)
  3-hydroxy-2-methylpropanoate + NAD(+) = 2-methyl-3-oxopropanoate + NADH + H(+) [RHEA:17681]
